L-arabinose degradation via L-ribulose in Enterococcus ureasiticus

Class: Carbohydrate degradation. Proteins placed by automatic annotation (unreviewed entries).

Sub-pathway: D-xylulose 5-phosphate from L-arabinose (bacterial route)
Step 1 of 3: L-arabinose isomerase (EC 5.3.1.4). Genes: araA (BCR21_10910, A0A1E5GEZ0)
  beta-L-arabinopyranose = L-ribulose [RHEA:14821]
